A KEGG organism pathway
Organism: Mastomys coucha (southern multimammate mouse) (Eukaryotes > Animals > Mammals > Rodents)
The steps and any description are KEGG's general ones. This genome's genes are matched to them by orthology.

## Interactions and regulation (reference wiring, genes placed by orthology)
  Key: -> activation, -| inhibition, => induced expression, =| repressed expression, --- binding, -+- dissociation, ..> indirect effect, -/- lost interaction, ... state change.
  Cacna1g/Cacna1h/Cacna1i is linked to Trpc1/Trpc4/Trpc5 (relation type not given)
  Gabbr1/Gabbr2 is linked to Kcnj11 group (Kcnj11, Kcnj3, Kcnj6, Kcnj9, Kcnj5) (relation type not given)
  Estradiol-17beta is linked to Kiss1 (relation type not given)
  Kiss1 is linked to Kiss1r (relation type not given)
  Kiss1r is linked to Gna11/116103624 [GNAQ], Pik3r2 group (Pik3r2, Pik3r1, Pik3r3, Pik3cb, Pik3ca, Pik3cd) and Arrb2/Arrb1 (relation type not given)
  Gna11/116103624 [GNAQ] is linked to Plcb2 group (Plcb2, Plcb1, Plcb4, Plcb3) (relation type not given)
  Plcb2 group is linked to Diacylglycerol and D-myo-Inositol 1,4,5-trisphosphate (relation type not given)
  Diacylglycerol is linked to Prkca/Prkcb/Prkcg, Trpc1/Trpc4/Trpc5 and Kcnj11 group (relation type not given)
  Prkca/Prkcb/Prkcg is linked to Kras/Nras and Kcnn1 group (Kcnn1, Kcnn2, Kcnn3, Kcnn4) (relation type not given)
  Kras/Nras is linked to Raf1 (relation type not given)
  Raf1 is linked to Map2k1/Map2k2 (relation type not given)
  Map2k1/Map2k2 is linked to Mapk6/Mapk1/Mapk3 (relation type not given)
  Mapk6/Mapk1/Mapk3 is linked to Gnrh1 (relation type not given)
  D-myo-Inositol 1,4,5-trisphosphate is linked to Itpr1/Itpr2/Itpr3 (relation type not given)
  Itpr1/Itpr2/Itpr3 is linked to Calcium cation (relation type not given)
  Calcium cation is linked to Prkca/Prkcb/Prkcg (relation type not given)
  Arrb2/Arrb1 is linked to Mapk6/Mapk1/Mapk3 (relation type not given)
  Pik3r2 group is linked to Akt1/Akt2/Akt3 (relation type not given)
  Akt1/Akt2/Akt3 is linked to Gnrh1 (relation type not given)
  Testosterone is linked to Kiss1 (relation type not given)
  Estradiol-17beta is linked to Esr2 and Gper1 (relation type not given)
  Esr2 is linked to Cacna1g, Cacna1h and Cacna1i (relation type not given)

## Genes
  Pik3cb (116073929): phosphatidylinositol 4,5-bisphosphate 3-kinase catalytic subunit beta isoform isoform X1 [K00922; EC 2.7.1.153]
  Pik3ca (116095058): phosphatidylinositol 4,5-bisphosphate 3-kinase catalytic subunit alpha isoform isoform X1 [K00922; EC 2.7.1.153]
  Pik3cd (116097037): phosphatidylinositol 4,5-bisphosphate 3-kinase catalytic subunit delta isoform isoform X1 [K00922; EC 2.7.1.153]
  Pik3r2 (116069491): phosphatidylinositol 3-kinase regulatory subunit beta [K02649]
  Pik3r1 (116083721): phosphatidylinositol 3-kinase regulatory subunit alpha isoform X1 [K02649]
  Pik3r3 (116096465): phosphatidylinositol 3-kinase regulatory subunit gamma isoform X1 [K02649]
  Prkca (116076783): protein kinase C alpha type isoform X1 [K02677; EC 2.7.11.13]
  Gper1 (116068650): G-protein coupled estrogen receptor 1 [K04246]
  Raf1 (116099433): RAF proto-oncogene serine/threonine-protein kinase isoform X1 [K04366; EC 2.7.11.1]
  Map2k1 (116073764): dual specificity mitogen-activated protein kinase kinase 1 [K04368; EC 2.7.12.2]
  Map2k2 (116076013): dual specificity mitogen-activated protein kinase kinase 2 isoform X1 [K04369; EC 2.7.12.2]
  Mapk6 (116073648): mitogen-activated protein kinase 6 [K04371; EC 2.7.11.24]
  Mapk1 (116085641): mitogen-activated protein kinase 1 [K04371; EC 2.7.11.24]
  Mapk3 (116102969): mitogen-activated protein kinase 3 [K04371; EC 2.7.11.24]
  Arrb2 (116077020): beta-arrestin-2 isoform X1 [K04439]
  Arrb1 (116102626): beta-arrestin-1 isoform X1 [K04439]
  Akt1 (116079779): RAC-alpha serine/threonine-protein kinase [K04456; EC 2.7.11.1]
  Akt2 (116101889): RAC-beta serine/threonine-protein kinase [K04456; EC 2.7.11.1]
  Akt3 (116104026): RAC-gamma serine/threonine-protein kinase isoform X1 [K04456; EC 2.7.11.1]
  Gabbr1 (116074244): gamma-aminobutyric acid type B receptor [K04615]
  Gabbr2 (116095975): gamma-aminobutyric acid type B receptor [K04615]
  116103624: guanine nucleotide-binding protein G(q) subunit alpha [K04634]
  Gna11 (116075890): guanine nucleotide-binding protein subunit alpha-11 [K04635]
  Cacna1c (116099482): voltage-dependent L-type calcium channel subunit alpha-1C isoform X1 [K04850]
  Cacna1d (116084337): voltage-dependent L-type calcium channel subunit alpha-1D isoform X1 [K04851]
  Cacna1f (116102419): voltage-dependent L-type calcium channel subunit alpha-1F isoform X1 [K04853]
  Cacna1g (116079029): voltage-dependent T-type calcium channel subunit alpha-1G isoform X1 [K04854]
  Cacna1h (116076770): voltage-dependent T-type calcium channel subunit alpha-1H isoform X1 [K04855]
  Cacna1i (116076137): voltage-dependent T-type calcium channel subunit alpha-1I isoform X1 [K04856]
  Cacna1s (116069682): voltage-dependent L-type calcium channel subunit alpha-1S [K04857]
  Kcnn1 (116069496): potassium intermediate/small conductance calcium-activated channel subfamily N member 1 [K04942]
  Kcnn2 (116087124): small conductance calcium-activated potassium channel protein 2 isoform X1 [K04943]
  Kcnn3 (116093185): potassium intermediate/small conductance calcium-activated channel subfamily N member 3 [K04944]
  Kcnn4 (116101798): potassium intermediate/small conductance calcium-activated channel subfamily N member 4 [K04945]
  Hcn1 (116083435): hyperpolarization activated cyclic nucleotide-gated potassium channel 1 [K04954]
  Hcn2 (116076167): hyperpolarization activated cyclic nucleotide-gated potassium channel 2 [K04955]
  Hcn3 (116093151): hyperpolarization activated cyclic nucleotide-gated potassium channel 3 [K04956]
  Itpr1 (116099362): inositol 1,4,5-trisphosphate receptor type 1 isoform X1 [K04958]
  Itpr2 (116099798): inositol 1,4,5-trisphosphate receptor type 2 [K04959]
  Itpr3 (116075536): inositol 1,4,5-trisphosphate receptor type 3 isoform X1 [K04960]
  Trpc1 (116072568): short transient receptor potential channel 1 isoform X1 [K04964]
  Trpc4 (116092867): short transient receptor potential channel 4 isoform X1 [K04967]
  Trpc5 (116089333): short transient receptor potential channel 5 [K04968]
  Kcnj3 (116090184): G protein-activated inward rectifier potassium channel 1 isoform X1 [K04997]
  Kcnj5 (116073438): G protein-activated inward rectifier potassium channel 4 [K04999]
  Kcnj6 (116086174): G protein-activated inward rectifier potassium channel 2 isoform X1 [K05000]
  Kcnj9 (116103700): G protein-activated inward rectifier potassium channel 3 [K05002]
  Kcnj11 (116102243): ATP-sensitive inward rectifier potassium channel 11 isoform X1 [K05004]
  Gnrh1 (116084660): gonadotropin-releasing hormone [K05252]
  Plcb2 (116090695): 1-phosphatidylinositol 4,5-bisphosphate phosphodiesterase beta-2 isoform X1 [K05858; EC 3.1.4.11]
  Plcb1 (116090998): 1-phosphatidylinositol 4,5-bisphosphate phosphodiesterase beta-1 isoform X1 [K05858; EC 3.1.4.11]
  Plcb4 (116090999): 1-phosphatidylinositol 4,5-bisphosphate phosphodiesterase beta-4 isoform X1 [K05858; EC 3.1.4.11]
  Plcb3 (116103465): 1-phosphatidylinositol 4,5-bisphosphate phosphodiesterase beta-3 [K05858; EC 3.1.4.11]
  Spp1 (116070754): osteopontin [K06250]
  Kras (116099791): GTPase KRas isoform X1 [K07827]
  Nras (116093530): GTPase NRas [K07828]
  Kiss1r (116075958): KISS1 receptor [K08374]
  Lhb (116102199): lutropin subunit beta [K08521]
  Cga (116088974): glycoprotein hormones alpha chain [K08522]
  Esr2 (116079837): estrogen receptor beta [K08551]
  Prkcb (116102917): protein kinase C beta type isoform X1 [K19662; EC 2.7.11.13]
  Prkcg (116101512): protein kinase C gamma type isoform X1 [K19663; EC 2.7.11.13]
  Kiss1 (116070178): metastasis-suppressor KiSS-1 [K23140]

The pathway described above: GnRH secretion - Mastomys coucha (southern multimammate mouse)
KEGG pathway mcoc04929
Class: Organismal Systems > Endocrine system
